Glycolysis / Gluconeogenesis - Anaerococcus prevotii
KEGG pathway apr00010
Organism: Anaerococcus prevotii (Prokaryotes > Bacteria > other Bacillota > Anaerococcus)
The steps and any description are KEGG's general ones. This genome's genes are matched to them by orthology.
Class: Metabolism > Carbohydrate metabolism

Glycolysis is the process of converting glucose into pyruvate and generating small amounts of ATP (energy) and NADH (reducing power). It is a central pathway that produces important precursor metabolites: six-carbon compounds of glucose-6P and fructose-6P and three-carbon compounds of glycerone-P, glyceraldehyde-3P, glycerate-3P, phosphoenolpyruvate, and pyruvate. Acetyl-CoA, another important precursor metabolite, is produced by oxidative decarboxylation of pyruvate. When the enzyme genes of this pathway are examined in completely sequenced genomes, the reaction steps of three-carbon compounds from glycerone-P to pyruvate form a conserved core module, which is found in almost all organisms and which sometimes contains operon structures in bacterial genomes. Gluconeogenesis is a synthesis pathway of glucose from noncarbohydrate precursors. It is essentially a reversal of glycolysis with minor variations of alternative paths.

## Glycolysis (Embden-Meyerhof pathway), glucose => pyruvate (module M00001, complete in this genome)
1) alpha-D-Glucose => alpha-D-Glucose 6-phosphate. ATP + alpha-D-Glucose <=> ADP + alpha-D-Glucose 6-phosphate (R01786, EC 2.7.1.2). Catalysed by glucokinase: Apre_0894.
2) alpha-D-Glucose 6-phosphate <=> D-Fructose 6-phosphate (R13199, EC 5.3.1.9). Catalysed by glucose-6-phosphate isomerase: Apre_1658.
3) D-Fructose 6-phosphate => D-Fructose 1,6-bisphosphate. ATP + D-Fructose 6-phosphate <=> ADP + D-Fructose 1,6-bisphosphate (R00756, EC 2.7.1.11). Catalysed by 6-phosphofructokinase 1: Apre_0676; ATP-dependent phosphofructokinase / diphosphate-dependent phosphofructokinase: Apre_1588.
4) D-Fructose 1,6-bisphosphate <=> Glycerone phosphate + D-Glyceraldehyde 3-phosphate (R01068, EC 4.1.2.13). Catalysed by fructose-bisphosphate aldolase, class II: Apre_0749.
5) Glycerone phosphate <=> D-Glyceraldehyde 3-phosphate. D-Glyceraldehyde 3-phosphate <=> Glycerone phosphate (R01015, EC 5.3.1.1). Catalysed by triosephosphate isomerase (TIM): Apre_0767.
6) D-Glyceraldehyde 3-phosphate <=> 3-Phospho-D-glyceroyl phosphate. D-Glyceraldehyde 3-phosphate + Orthophosphate + NAD+ <=> 3-Phospho-D-glyceroyl phosphate + NADH + H+ (R01061, EC 1.2.1.12). Catalysed by glyceraldehyde 3-phosphate dehydrogenase (phosphorylating): Apre_0765.
7) 3-Phospho-D-glyceroyl phosphate <=> 3-Phospho-D-glycerate. ATP + 3-Phospho-D-glycerate <=> ADP + 3-Phospho-D-glyceroyl phosphate (R01512, EC 2.7.2.3). Catalysed by phosphoglycerate kinase: Apre_0766.
8) 3-Phospho-D-glycerate <=> 2-Phospho-D-glycerate. 2-Phospho-D-glycerate <=> 3-Phospho-D-glycerate (R01518, EC 5.4.2.11). Catalysed by 2,3-bisphosphoglycerate-dependent phosphoglycerate mutase: Apre_0179.
9) 2-Phospho-D-glycerate <=> Phosphoenolpyruvate. 2-Phospho-D-glycerate <=> Phosphoenolpyruvate + H2O (R00658, EC 4.2.1.11). Catalysed by enolase 1/2/3: Apre_0768.
10) Phosphoenolpyruvate => Pyruvate. ATP + Pyruvate <=> ADP + Phosphoenolpyruvate (R00200, EC 2.7.1.40). Catalysed by pyruvate kinase: Apre_0677.

## Further reactions
- D-Fructose 1,6-bisphosphate => D-Fructose 6-phosphate. D-Fructose 1,6-bisphosphate + H2O <=> D-Fructose 6-phosphate + Orthophosphate (R00762, EC 3.1.3.11). Catalysed by fructose-1,6-bisphosphatase III: Apre_0443.
- Pyruvate <=> Acetyl-CoA. 2 Reduced ferredoxin + Acetyl-CoA + CO2 + 2 H+ <=> 2 Oxidized ferredoxin + Pyruvate + CoA (R01196, EC 1.2.7.1). Catalysed by pyruvate-ferredoxin/flavodoxin oxidoreductase: Apre_1042, Apre_1063.
- beta-D-Glucose => beta-D-Glucose 6-phosphate. ATP + beta-D-Glucose <=> ADP + beta-D-Glucose 6-phosphate (R01600, EC 2.7.1.2). Catalysed by glucokinase: Apre_0894.
- alpha-D-Glucose 6-phosphate <=> beta-D-Glucose 6-phosphate (R02739, EC 5.3.1.9). Catalysed by glucose-6-phosphate isomerase: Apre_1658.
- alpha-D-Glucose 6-phosphate <=> beta-D-Fructose 6-phosphate (R02740, EC 5.3.1.9). Catalysed by glucose-6-phosphate isomerase: Apre_1658.
- D-Fructose 6-phosphate <=> D-Fructose 1,6-bisphosphate. Diphosphate + D-Fructose 6-phosphate <=> Orthophosphate + D-Fructose 1,6-bisphosphate (R00764, EC 2.7.1.90). Catalysed by ATP-dependent phosphofructokinase / diphosphate-dependent phosphofructokinase: Apre_1588.
- Pyruvate <=> Phosphoenolpyruvate. ATP + Pyruvate + Orthophosphate <=> AMP + Phosphoenolpyruvate + Diphosphate (R00206, EC 2.7.9.1). Catalysed by pyruvate, orthophosphate dikinase: Apre_1243.
- Acetaldehyde <=> Acetate. Acetaldehyde + NAD+ + H2O <=> Acetate + NADH + H+ (R00710, EC 1.2.1.3). Catalysed by aldehyde dehydrogenase (NAD+): Apre_0503, Apre_1153, Apre_1244.
- (S)-Lactate <=> Pyruvate. (S)-Lactate + NAD+ <=> Pyruvate + NADH + H+ (R00703, EC 1.1.1.27). Catalysed by L-lactate dehydrogenase: Apre_1065, Apre_1232.
- D-Glucose 1-phosphate <=> alpha-D-Glucose 6-phosphate (R00959, EC 5.4.2.2). Catalysed by phosphoglucomutase: Apre_0873.
- D-Glucose => alpha-D-Glucose 6-phosphate. Protein N(pi)-phospho-L-histidine + D-Glucose <=> Protein histidine + alpha-D-Glucose 6-phosphate (R02738, EC 2.7.1.199). Catalysed by sugar PTS system EIIA component: Apre_0218.
- Salicin => Salicin 6-phosphate. Protein N(pi)-phospho-L-histidine + Salicin <=> Protein histidine + Salicin 6-phosphate (R04394, EC 2.7.1.-). Catalysed by sugar PTS system EIIA component: Apre_0218.
- Salicin 6-phosphate => beta-D-Glucose 6-phosphate. Salicin 6-phosphate + H2O <=> Salicyl alcohol + beta-D-Glucose 6-phosphate (R05134, EC 3.2.1.86). Catalysed by 6-phospho-beta-glucosidase: Apre_0153, Apre_1584.
- Arbutin => Arbutin 6-phosphate. Protein N(pi)-phospho-L-histidine + Arbutin <=> Protein histidine + Arbutin 6-phosphate (R05132, EC 2.7.1.-). Catalysed by sugar PTS system EIIA component: Apre_0218.
- Arbutin 6-phosphate => beta-D-Glucose 6-phosphate. Arbutin 6-phosphate + H2O <=> Hydroquinone + beta-D-Glucose 6-phosphate (R05133, EC 3.2.1.86). Catalysed by 6-phospho-beta-glucosidase: Apre_0153, Apre_1584.

## Modules complete in this genome
- Glycolysis, core module involving three-carbon compounds (M00002)
- Glycolysis (Embden-Meyerhof pathway), glucose => pyruvate (M00001)
- Pyruvate oxidation, pyruvate => acetyl-CoA (M00307)
